# Glutethimide Action Pathway (SMP0126131)

Organism: Homo sapiens
Category: Metabolite Pathway / Drug Action

## Summary
Glutethimide is a hypnotic and sedative. Its use has been largely superseded by other drugs. It can be found under the brand name Doriden and is used to treat insomnia. The hypnotic effect is roughly analogous to that of pentobarbital. It is given to patients who cannot tolerate barbiturates. However, it does not have any advantage over benzodiazepines, and therefore it is rarely used. Glutethimide, like the barbiturates, is a hypnotic sedative. It was introduced in 1954 as a safer alternative to barbiturates but was soon determined to be just as likely to cause addiction and withdrawal symptoms. Glutethimide seems to be a GABA agonist which helps induce sedation by increasing chlorine ion influx leading to hyperpolarization. It also induces CYP 2D6. When taken with codeine, (known on the streets as "hits", "cibas and codeine", "Dors and 4s") it enables the body to convert higher amounts of the codeine to morphine. The general sedative effect of the glutethimide also adds to the effect of the combination. Some side effects of using glutethimide may include blurry vision, skin rash, nausea, and diarrhea.

## Reactions among these elements
1. Adenosine triphosphate => cAMP + Pyrophosphate; enzyme: Adenylate cyclase type 1 (ADCY1), Adenylyl cyclase complex (ADCY1, ADCY2, ADCY3, ADCY5, ADCY6, ADCY7, ADCY8, ADCY9, ADCY4)
2. Adenosine triphosphate => cAMP + 2 Phosphate; enzyme: Adenylate cyclase type 1 (ADCY1)
3. Codeine => Morphine; enzyme: Cytochrome P450 2D6 (CYP2D6)
4. L-Glutamic acid <=> γ-Aminobutyric acid + Carbon dioxide; enzyme: Glutamate decarboxylase 1 (GAD1)

## Proteins
Gamma-aminobutyric acid receptor subunit beta-2 (GABRB2, P47870); Gamma-aminobutyric acid receptor subunit gamma-2 (GABRG2, P18507); Gamma-aminobutyric acid receptor subunit alpha-1 (GABRA1, P14867); Cytochrome P450 2D6 (CYP2D6, P10635); Adenylate cyclase type 1 (ADCY1, Q08828); Vesicular inhibitory amino acid transporter (SLC32A1, Q9H598); Voltage-dependent P/Q-type calcium channel subunit alpha-1A (CACNA1A, O00555); Multidrug resistance-associated protein 4 (ABCC4, O15439); Glutamate decarboxylase 1 (GAD1, Q99259)

## Genes in the diagram
GABBR2

## Compounds and other labels in the diagram
Adenosine triphosphate; Calcium; Carbon dioxide; Chloride ion; Codeine; Glutethimide; L-Glutamic acid; Magnesium; Morphine; Pyridoxal 5'-phosphate; Pyrophosphate; γ-Aminobutyric acid

## References
PMID 29126136, PMID 1053824, PMID 2465923, PMID 15489334, PMID 2847710, PMID 25124326, PMID 27789573, PMID 8264558, PMID 11328646, PMID 16924025, PMID 20485450, PMID 8088791, PMID 1549570, PMID 1683462, PMID 24482543